One subsystem of EMBL GEMs Thalassobius aestuarii DSM 15283, a genome-scale metabolic model of Thalassobius aestuarii DSM 15283: 5 reactions and 4 genes.
The model file names no subsystems; reactions are grouped by the subsystem or pathway that their identifiers have in BiGG, VMH, KEGG or MetaCyc, so a group may be only a fragment of its pathway.

1. Nicotinate-mononucleotide adenylyltransferase, EC 6.3.5.1
   ATP + Deamino-NAD+ + L-Glutamine + H2O => AMP + L-Glutamate + H+ + Nicotinamide adenine dinucleotide + Diphosphate  (cytosol)
   Genes: WP_093090076.1

2. Nicotinamide ribonucleotide phosphohydrolase, EC 3.1.3.5
   H2O + NMN => Phosphate + N Ribosylnicotinamide C11H15N2O5  (cytosol)
   Genes: WP_093092884.1 or WP_093094889.1

3. Purine nucleoside phosphorylase, EC 2.4.2.1
   Phosphate + N Ribosylnicotinamide C11H15N2O5 <=> H+ + Nicotinamide + Alpha-D-Ribose 1-phosphate  (cytosol)
   Genes: WP_093090174.1

4. Nicotinate D-ribonucleotide synthase (ATP), EC 2.7.1.173
   ATP + Nicotinate D-ribonucleoside => ADP + H+ + Nicotinate D-ribonucleotide  (cytosol)
   Genes: WP_093094889.1

5. 5'-nucleotidase, EC 3.1.3.5
   H2O + Nicotinate D-ribonucleotide => Phosphate + Nicotinate D-ribonucleoside  (cytosol)
   Genes: WP_093092884.1

Genes: WP_093090076.1, WP_093094889.1, WP_093092884.1, WP_093090174.1

Subsystem: NAD Metabolism